A KEGG organism pathway
Organism: Litorilituus sediminis (Prokaryotes > Bacteria > other Gammaproteobacteria > Litorilituus)
Projected from a reference pathway through KEGG orthologs, so not all of it need apply to this organism.
Only part of this genome's gene assignments is listed here.

## Genes
EMK97_15860: ribonuclease III [K03685; EC 3.1.26.3]

Name of this pathway: Ribosome biogenesis in eukaryotes - Litorilituus sediminis
KEGG pathway lsd03008
Class: Genetic Information Processing > Translation
